Glycine biosynthesis in Natronobacterium texcoconense

Class: Amino-acid biosynthesis. Proteins placed by automatic annotation (unreviewed entries).

Sub-pathway: glycine from L-serine
Step 1 of 1: glycine hydroxymethyltransferase (EC 2.1.2.1). Genes: glyA (SAMN04489842_1482, A0A1H1CPG2)
  (6R)-5,10-methylene-5,6,7,8-tetrahydrofolate + glycine + H2O = (6S)-5,6,7,8-tetrahydrofolate + L-serine [RHEA:15481]
